Coenzyme A biosynthesis in Brevibacterium yomogidense

Class: Cofactor biosynthesis. Proteins placed by automatic annotation (unreviewed entries).

Sub-pathway: CoA from (R)-pantothenate
Step 1 of 5: pantothenate kinase (EC 2.7.1.33). Genes: coaA (FM105_04235, A0A1X6X650)
  (R)-pantothenate + ATP = (R)-4'-phosphopantothenate + ADP + H(+) [RHEA:16373]
Step 3 of 5: phosphopantothenoylcysteine decarboxylase (EC 4.1.1.36); phosphopantothenate--cysteine ligase (CTP) (EC 6.3.2.5). Genes: coaBC (FM105_08635, A0A1X6XG60)
  N-[(R)-4-phosphopantothenoyl]-L-cysteine + H(+) = (R)-4'-phosphopantetheine + CO2 [RHEA:16793]
  (R)-4'-phosphopantothenate + L-cysteine + CTP = N-[(R)-4-phosphopantothenoyl]-L-cysteine + CMP + diphosphate + H(+) [RHEA:19397]
Step 4 of 5: pantetheine-phosphate adenylyltransferase (EC 2.7.7.3). Genes: coaD (FM105_11240, A0A1X6XJL3)
  (R)-4'-phosphopantetheine + ATP + H(+) = 3'-dephospho-CoA + diphosphate [RHEA:19801]
Step 5 of 5: dephospho-CoA kinase (EC 2.7.1.24). Genes: coaE (FM105_08775, A0A1X6XGF1)
  3'-dephospho-CoA + ATP = ADP + CoA + H(+) [RHEA:18245]
